Riboflavin biosynthesis in Sutterella wadsworthensis 2_1_59BFAA

Class: Cofactor biosynthesis. Proteins placed by automatic annotation (unreviewed entries).

Sub-pathway: 2-hydroxy-3-oxobutyl phosphate from D-ribulose 5-phosphate
Step 1 of 1: 3,4-dihydroxy-2-butanone-4-phosphate synthase (EC 4.1.99.12). Genes: ribB (HMPREF9465_02042, K1JFK8)
  D-ribulose 5-phosphate = (2S)-2-hydroxy-3-oxobutyl phosphate + formate + H(+) [RHEA:18457]

Sub-pathway: 5-amino-6-(D-ribitylamino)uracil from GTP
Step 2 of 4: diaminohydroxyphosphoribosylaminopyrimidine deaminase (EC 3.5.4.26); 5-amino-6-(5-phosphoribosylamino)uracil reductase (EC 1.1.1.193). Genes: HMPREF9465_01643 (K1JK69)
  2,5-diamino-6-hydroxy-4-(5-phosphoribosylamino)-pyrimidine + H2O + H(+) = 5-amino-6-(5-phospho-D-ribosylamino)uracil + NH4(+) [RHEA:21868]
  5-amino-6-(5-phospho-D-ribitylamino)uracil + NADP(+) = 5-amino-6-(5-phospho-D-ribosylamino)uracil + NADPH + H(+) [RHEA:17845]

Sub-pathway: riboflavin from 2-hydroxy-3-oxobutyl phosphate and 5-amino-6-(D-ribitylamino)uracil
Step 1 of 2: 6,7-dimethyl-8-ribityllumazine synthase (EC 2.5.1.78). Genes: ribH (HMPREF9465_01645, K1JVA8)
  (2S)-2-hydroxy-3-oxobutyl phosphate + 5-amino-6-(D-ribitylamino)uracil = 6,7-dimethyl-8-(1-D-ribityl)lumazine + phosphate + 2 H2O + H(+) [RHEA:26152]
